# Protein translocation > nucleus > nucleocytoplasmic transport > nuclear pore complex (NPC) > inner ring > scaffold nucleoporin (NUP188)

Organism: Carpinus fangiana
Source: MapMan bin assignment (PLAZA 5.0)

Genes assigned to this bin (1):
- Cfa005187

Identifier: 23.5.1.1.2.2
Parent bin: Protein translocation > nucleus > nucleocytoplasmic transport > nuclear pore complex (NPC) > inner ring
